Fatty Acid Metabolism in Caldisalinibacter kiritimatiensis L21 TH D2
Subsystem of EMBL GEMs Caldisalinibacter kiritimatiensis L21 TH D2, a genome-scale metabolic model of Caldisalinibacter kiritimatiensis L21 TH D2. It holds 4 reactions.
The model file names no subsystems; reactions are grouped by the subsystem or pathway that their identifiers have in BiGG, VMH, KEGG or MetaCyc, so a group may be only a fragment of its pathway.

reaction | equation | compartment | EC | gene rule | PMID
DESAT16: Palmitoyl CoA desaturase  n C160CoA   n C161CoA | H+ + Nicotinamide adenine dinucleotide phosphate - reduced + O2 + Palmitoyl-CoA (n-C16:0CoA) => 2 H2O + Hexadecenoyl-CoA (n-C16:1CoA) + Nicotinamide adenine dinucleotide phosphate | cytosol | 1.14.19.1 | - | -
FAO10 | ATP + 9 Coenzyme A + 7 Flavin adenine dinucleotide oxidized + 8 H2O + 8 Nicotinamide adenine dinucleotide + Octadecenoate (n-C18:1) => 9 Acetyl-CoA + AMP + 7 Flavin adenine dinucleotide reduced + 8 H+ + 8 Nicotinamide adenine dinucleotide - reduced + Diphosphate | cytosol | - | - | -
FAO2: Fatty acid oxidation (n-C16:0) | ATP + 8 Coenzyme A + 7 Flavin adenine dinucleotide oxidized + 7 H2O + Hexadecanoate (n-C16:0) + 7 Nicotinamide adenine dinucleotide => 8 Acetyl-CoA + AMP + 7 Flavin adenine dinucleotide reduced + 7 H+ + 7 Nicotinamide adenine dinucleotide - reduced + Diphosphate | cytosol | - | - | -
FAO3: Fatty acid oxidation (octadecanoate) | ATP + 9 Coenzyme A + 8 Flavin adenine dinucleotide oxidized + 8 H2O + 8 Nicotinamide adenine dinucleotide + Octadecanoate (n-C18:0) => 9 Acetyl-CoA + AMP + 8 Flavin adenine dinucleotide reduced + 8 H+ + 8 Nicotinamide adenine dinucleotide - reduced + Diphosphate | cytosol | - | - | -